Mannan Metabolism in Micromonospora siamensis DSM 45097
Subsystem of EMBL GEMs Micromonospora siamensis DSM 45097, a genome-scale metabolic model of Micromonospora siamensis DSM 45097. It holds 9 reactions and 3 genes.
The model file names no subsystems; reactions are grouped by the subsystem or pathway that their identifiers have in BiGG, VMH, KEGG or MetaCyc, so a group may be only a fragment of its pathway.

- 149 H2O + Galactomannan (n=600 repeat units mannose, alpha-1,4 man) -> 150 Galactomannan(n=4 repeat units mannose, alpha-1,4 man) in the extracellular space. Hydrolysis of galactomannan (extracellular), encoded by WP_088970184.1.
- 99 H2O + Galactomannan (n=600 repeat units mannose, alpha-1,4 man) -> 100 Galactomannan(n=6 repeat units mannose, alpha-1,4 man) in the extracellular space. Hydrolysis of galactomannan (extracellular), encoded by WP_088970184.1.
- 124 H2O + Galactomannan (n=600 repeat units mannose, alpha-1,4 man) -> 75 Galactomannan(n=4 repeat units mannose, alpha-1,4 man) + 50 Galactomannan(n=6 repeat units mannose, alpha-1,4 man) in the extracellular space. Hydrolysis of galactomannan (extracellular), encoded by WP_088970184.1.
- 149 H2O + Glucomannan (n=600 repeat units, glc beta-1,4 man) -> 150 Glucomannan (n=4 repeat units, glc beta-1,4 man) in the extracellular space. Hydrolysis of glucomannan (extracellular), encoded by WP_088970184.1 and WP_088972574.1.
- 99 H2O + Glucomannan (n=600 repeat units, glc beta-1,4 man) -> 100 Glucomannan (n=6 repeat units, glc beta-1,4 man) in the extracellular space. Hydrolysis of glucomannan (extracellular), encoded by WP_088970184.1 and WP_088972574.1.
- 124 H2O + Glucomannan (n=600 repeat units, glc beta-1,4 man) -> 75 Glucomannan (n=4 repeat units, glc beta-1,4 man) + 50 Glucomannan (n=6 repeat units, glc beta-1,4 man) in the extracellular space. Hydrolysis of glucomannan (extracellular), encoded by WP_088970184.1 and WP_088972574.1.
- H2O + Mannotetraose -> D-Mannose + Mannotriose (beta-1,4) in the cytosol. Mannase, encoded by WP_088970183.1.
- H2O + Mannotriose (beta-1,4) -> D-Mannose + Mannobiose (beta-1,4) in the cytosol. Mannase, encoded by WP_088970183.1.
- H2O + Mannobiose (beta-1,4) -> 2 D-Mannose in the cytosol. Mannase, encoded by WP_088970183.1.